nitric oxide biosynthesis II (mammals)

Organism: Zostera marina
Source: ZmarinaCyc enzyme list, placed on PMN pathways by enzyme name (computationally predicted pathway/genome database)

Identifier: PWY-4983
Synonyms: L-citrulline-NO cycle; L-citrulline-nitric oxide cycle
Pathway class: L-arginine Degradation; Nitric Oxide Biosynthesis; L-arginine Biosynthesis
Evidence in the reference record: computational

Summary (from the reference record of this pathway):
General background: The metabolism of L-arginine comprises various pathways that overlap and interconnect with each other such as the arginine biosynthesis II (acetyl cycle), urea cycle and the citrulline-nitric oxide cycle (this pathway). Nitric oxide (NO), the main product of this cycle, has been established for some time as a unique type of biological messenger in animal cells [PMID 17513437]. Moreover, also plants have been shown to produce NO in a variety of biochemical and chemical processes. NO has been reported to play an important role in signal transduction pathways and is included in such vital physiological responses as modulation of hormonal, wounding and defense responses, and regulation of cell death [PMID 11286923] [PMID 15231269]. About the pathway: The biosynthesis of NO in both plants and animals is primarily catalyzed by nitric oxide synthase (NOS). The debate whether or not NOS exists and operates in plants is ongoing. However, a nitric oxide synthase (AtNOS1) producing NO while converting L-arginine to citrulline has been identified and partially characterized in Arabidopsis thaliana [PMID 14526079]. Nevertheless, the controversies about the enzyme [PMID 17030145] demands further investigation to shed light on biosynthesis and regulation of NO production in plants. Argininosuccinate synthetase (ASS, EC 6.3.4.5) catalyses the condensation of citrulline and aspartate to form argininosuccinate, the immediate precursor of arginine. This enzyme has not yet been identified in Arabidopsis thaliana but the presence of argininosuccinate in Arabidopsis substantiates the existence of the reaction. The final step, the reversible conversion of argininosuccinate to arginate and fumarate catalyzed by the argininosuccinate lyase has been demonstrated in Arabidopsis; the enzyme was partially purified and characterized from Arabidopsis leaves [PMID 17651442]. This enzyme, together with argininosuccinate synthetase is also constituent of the arginine biosynthesis and the urea cycle indicating the complex regulation of these pathways in plants.

Steps:
1. 2 L-arginine + 3 NADPH + H+ + 4 dioxygen => 2 L-citrulline + 2 nitric oxide + 3 NADP+ + 4 H2O (EC 1.14.13.39; NITRIC-OXIDE-SYNTHASE-RXN)
   enzyme: nitric oxide synthase, encoded by Zosma02g05740, Zosma06g00550
   follows step 3
2. L-aspartate + L-citrulline + ATP => H+ + L-arginino-succinate + diphosphate + AMP (EC 6.3.4.5; ARGSUCCINSYN-RXN)
   enzyme: argininosuccinate synthase, encoded by Zosma03g29060, Zosma07g00830
3. L-arginino-succinate => L-arginine + fumarate (EC 4.3.2.1; ARGSUCCINLYA-RXN)
   enzyme: argininosuccinate lyase, encoded by Zosma05g24640, Zosma06g21890

Genes (6): Zosma02g05740, Zosma06g00550, Zosma03g29060, Zosma07g00830, Zosma05g24640, Zosma06g21890
